# Vitamin B6 metabolism - Acidithiobacillus ferridurans
KEGG pathway afj00750
Organism: Acidithiobacillus ferridurans (Prokaryotes > Bacteria > other Pseudomonadota > Acidithiobacillus)
Projected from a reference pathway through KEGG orthologs, so not all of it need apply to this organism.
Class: Metabolism > Metabolism of cofactors and vitamins

Pyridoxal phosphate biosynthesis, erythrose-4P => pyridoxal-P (module M00124, partly present):
1) D-Erythrose 4-phosphate <=> 4-Phospho-D-erythronate. Reaction R01825. No gene is listed for this step.
2) 4-Phospho-D-erythronate <=> 2-Oxo-3-hydroxy-4-phosphobutanoate. Reaction R04210. No gene is listed for this step.
3) 2-Oxo-3-hydroxy-4-phosphobutanoate <=> O-Phospho-4-hydroxy-L-threonine. Reaction R05085. No gene is listed for this step.
4) O-Phospho-4-hydroxy-L-threonine => 2-Amino-3-oxo-4-phosphonooxybutyrate. O-Phospho-4-hydroxy-L-threonine + NAD+ <=> 2-Amino-3-oxo-4-phosphonooxybutyrate + NADH + H+ (R05681, EC 1.1.1.262). Catalysed by 4-hydroxythreonine-4-phosphate dehydrogenase: AFERRID_12450.
5) 2-Amino-3-oxo-4-phosphonooxybutyrate => 3-Amino-2-oxopropyl phosphate. 2-Amino-3-oxo-4-phosphonooxybutyrate <=> 3-Amino-2-oxopropyl phosphate + CO2 (R07406, EC 1.1.1.262). Catalysed by 4-hydroxythreonine-4-phosphate dehydrogenase: AFERRID_12450.
6) 3-Amino-2-oxopropyl phosphate => Pyridoxine phosphate. 3-Amino-2-oxopropyl phosphate + 1-Deoxy-D-xylulose 5-phosphate <=> Pyridoxine phosphate + Orthophosphate + 2 H2O (R05838, EC 2.6.99.2). Catalysed by pyridoxine 5-phosphate synthase: AFERRID_22310.
7) Pyridoxine phosphate => Pyridoxal phosphate. Pyridoxine phosphate + Oxygen <=> Hydrogen peroxide + Pyridoxal phosphate (R00278, EC 1.4.3.5). Catalysed by pyridoxamine 5'-phosphate oxidase: AFERRID_18600.

Further reactions:
  O-Phospho-4-hydroxy-L-threonine => 4-Hydroxy-L-threonine. O-Phospho-4-hydroxy-L-threonine + H2O <=> 4-Hydroxy-L-threonine + Orthophosphate (R05086, EC 4.2.3.1). Catalysed by threonine synthase: AFERRID_17100.
  Pyridoxine <=> Pyridoxal. Pyridoxine + Oxygen <=> Pyridoxal + Hydrogen peroxide (R01711, EC 1.4.3.5). Catalysed by pyridoxamine 5'-phosphate oxidase: AFERRID_18600.
  Pyridoxamine phosphate => Pyridoxal phosphate. Pyridoxamine phosphate + H2O + Oxygen <=> Pyridoxal phosphate + Ammonia + Hydrogen peroxide (R00277, EC 1.4.3.5). Catalysed by pyridoxamine 5'-phosphate oxidase: AFERRID_18600.
  Pyridoxamine <=> Pyridoxal. Pyridoxamine + H2O + Oxygen <=> Pyridoxal + Ammonia + Hydrogen peroxide (R01710, EC 1.4.3.5). Catalysed by pyridoxamine 5'-phosphate oxidase: AFERRID_18600.
